Pyrimidine catabolism in Paeniclostridium sordellii W2946
Subsystem of AGORA2 Paeniclostridium sordellii W2946, a genome-scale metabolic model of Paeniclostridium sordellii W2946, version 2.01. It holds 12 reactions and 12 genes.
Reactions are grouped by the subsystem they have in other AGORA2 strains.

1. Cytosine Deaminase, EC 3.5.4.1
   cytosine + H2O + H+ -> Ammonium + uracil  (cytoplasm)
   Genes: Paeniclostridium_sordellii_W2946__.RAST.CDS.630 or Paeniclostridium_sordellii_W2946__.RAST.CDS.1590

2. Pyrimidine-Nucleoside Phosphorylase (Uracil), EC 2.4.2.2, 2.4.2.3
   phosphate + Uridine <-> alpha-D-Ribose 1-phosphate + uracil  (cytoplasm)
   Genes: Paeniclostridium_sordellii_W2946__.RAST.CDS.656 or Paeniclostridium_sordellii_W2946__.RAST.CDS.2555 or Paeniclostridium_sordellii_W2946__.RAST.CDS.1116

3. pyrimidine nucleoside phosphorylase cytosine, EC 2.4.2.2
   cytosine + alpha-D-Ribose 1-phosphate <-> Cytidine + phosphate  (cytoplasm)
   Genes: Paeniclostridium_sordellii_W2946__.RAST.CDS.2555 or Paeniclostridium_sordellii_W2946__.RAST.CDS.656

4. Cytidine Deaminase, EC 3.5.4.5
   Cytidine + H2O + H+ -> Ammonium + Uridine  (cytoplasm)
   Genes: Paeniclostridium_sordellii_W2946__.RAST.CDS.2078

5. DCMP Deaminase, EC 3.5.4.12
   dCMP + H2O + H+ <-> dUMP + Ammonium  (cytoplasm)
   Genes: Paeniclostridium_sordellii_W2946__.RAST.CDS.624

6. 5-Nucleotidase (dUMP), EC 3.1.3.5, 3.1.3.89
   dUMP + H2O -> Deoxyuridine + phosphate  (cytoplasm)
   Genes: Paeniclostridium_sordellii_W2946__.RAST.CDS.623

7. Deoxycytidine Deaminase, EC 3.5.4.5
   Deoxycytidine + H2O + H+ -> Deoxyuridine + Ammonium  (cytoplasm)
   Genes: Paeniclostridium_sordellii_W2946__.RAST.CDS.2078

8. Dihydropyrimidinase (5, 6-Dihydrouracil), EC 3.5.2.2
   5,6-dihydrouracil + H2O -> N-carbamoyl-beta-alaninate + H+  (cytoplasm)
   Genes: Paeniclostridium_sordellii_W2946__.RAST.CDS.2801

9. Dihydropyrimidinase (Dihydrothymine), EC 3.5.2.2
   5,6-dihydrothymine + H2O -> 3-Ureidoisobutyrate + H+  (cytoplasm)
   Genes: Paeniclostridium_sordellii_W2946__.RAST.CDS.2801

10. DUTP Diphosphatase, EC 3.6.1.-, 3.6.1.23, 3.6.1.9
   dUTP + H2O -> dUMP + H+ + Diphosphate  (cytoplasm)
   Genes: Paeniclostridium_sordellii_W2946__.RAST.CDS.1188 or Paeniclostridium_sordellii_W2946__.RAST.CDS.2946

11. 5-Methylcytosine aminohydrolase, EC 3.5.4.1
   5-Methylcytosine + H2O + H+ -> Ammonium + Thymine  (cytoplasm)
   Genes: Paeniclostridium_sordellii_W2946__.RAST.CDS.1590 or Paeniclostridium_sordellii_W2946__.RAST.CDS.630

12. P1,P4-Bis(5-nucleosyl)-tetraphosphate nucleotidohydrolase, EC 3.6.1.17
   H2O + P1,P4-Bis(5-uridyl) tetraphosphate; UppppU <-> 2 H+ + UMP + UTP  (cytoplasm)
   Genes: Paeniclostridium_sordellii_W2946__.RAST.CDS.2087